Glycolysis in Actibacterium mucosum KCTC 23349

Class: Carbohydrate degradation. Proteins placed by automatic annotation (unreviewed entries).

Sub-pathway: D-glyceraldehyde 3-phosphate and glycerone phosphate from D-glucose
Step 2 of 4: glucose-6-phosphate isomerase (EC 5.3.1.9). Genes: pgi (ACMU_06900, A0A037ZJP7)
  alpha-D-glucose 6-phosphate = beta-D-fructose 6-phosphate [RHEA:11816]

Sub-pathway: D-glyceraldehyde 3-phosphate from glycerone phosphate
Step 1 of 1: triose-phosphate isomerase (EC 5.3.1.1). Genes: tpiA (ACMU_12375, A0A037ZIW9)
  D-glyceraldehyde 3-phosphate = dihydroxyacetone phosphate [RHEA:18585]

Sub-pathway: pyruvate from D-glyceraldehyde 3-phosphate
Step 2 of 5: phosphoglycerate kinase (EC 2.7.2.3). Genes: pgk (ACMU_06550, A0A037ZLS6)
  (2R)-3-phosphoglycerate + ATP = (2R)-3-phospho-glyceroyl phosphate + ADP [RHEA:14801]
Step 3 of 5: phosphoglycerate mutase (2,3-diphosphoglycerate-dependent) (EC 5.4.2.11); phosphoglycerate mutase (2,3-diphosphoglycerate-independent) (EC 5.4.2.12). Genes: gpmI (ACMU_02655, A0A037ZPI1)
  (2R)-2-phosphoglycerate = (2R)-3-phosphoglycerate [RHEA:15901]
Step 4 of 5: phosphopyruvate hydratase (EC 4.2.1.11). Genes: eno (ACMU_10780, A0A037ZKR6)
  (2R)-2-phosphoglycerate = phosphoenolpyruvate + H2O [RHEA:10164]
Step 5 of 5: pyruvate kinase (EC 2.7.1.40). Genes: ACMU_13885 (A0A037ZJ65)
  pyruvate + ATP = phosphoenolpyruvate + ADP + H(+) [RHEA:18157]
